Glycolysis in Bifidobacterium eulemuris

Class: Carbohydrate degradation. Proteins placed by automatic annotation (unreviewed entries).

Sub-pathway: D-glyceraldehyde 3-phosphate and glycerone phosphate from D-glucose
Step 2 of 4: glucose-6-phosphate isomerase (EC 5.3.1.9). Genes: pgi (BE0216_09350, A0A261G5P8)
  alpha-D-glucose 6-phosphate = beta-D-fructose 6-phosphate [RHEA:11816]
Step 4 of 4: fructose-bisphosphate aldolase (EC 4.1.2.13). Genes: fbaA (BE0216_06890, A0A261GE18)
  beta-D-fructose 1,6-bisphosphate = D-glyceraldehyde 3-phosphate + dihydroxyacetone phosphate [RHEA:14729]

Sub-pathway: D-glyceraldehyde 3-phosphate from glycerone phosphate
Step 1 of 1: triose-phosphate isomerase (EC 5.3.1.1). Genes: tpiA (BE0216_01560, A0A261GCP9)
  D-glyceraldehyde 3-phosphate = dihydroxyacetone phosphate [RHEA:18585]

Sub-pathway: pyruvate from D-glyceraldehyde 3-phosphate
Step 2 of 5: phosphoglycerate kinase (EC 2.7.2.3). Genes: pgk (BE0216_01555, A0A261GCP6)
  (2R)-3-phosphoglycerate + ATP = (2R)-3-phospho-glyceroyl phosphate + ADP [RHEA:14801]
Step 3 of 5: phosphoglycerate mutase (2,3-diphosphoglycerate-dependent) (EC 5.4.2.11); phosphoglycerate mutase (2,3-diphosphoglycerate-independent) (EC 5.4.2.12). Genes: gpmA (BE0216_04900, A0A261G9G9)
  (2R)-2-phosphoglycerate = (2R)-3-phosphoglycerate [RHEA:15901]
Step 4 of 5: phosphopyruvate hydratase (EC 4.2.1.11). Genes: eno (BE0216_02790, A0A261GCJ3)
  (2R)-2-phosphoglycerate = phosphoenolpyruvate + H2O [RHEA:10164]
Step 5 of 5: pyruvate kinase (EC 2.7.1.40). Genes: pyk (BE0216_02600, A0A261GC56)
  pyruvate + ATP = phosphoenolpyruvate + ADP + H(+) [RHEA:18157]
